L-methionine biosynthesis via de novo pathway in Loxia leucoptera

Class: Amino-acid biosynthesis. Proteins placed by automatic annotation (unreviewed entries).

Sub-pathway: L-methionine from L-homocysteine (MetH route)
Step 1 of 1: methionine synthase (EC 2.1.1.13). Genes: Mtr_0 (LOXLEU_R13814, A0A7K9G790)
  (6S)-5-methyl-5,6,7,8-tetrahydrofolate + L-homocysteine = (6S)-5,6,7,8-tetrahydrofolate + L-methionine [RHEA:11172]

Not placed at a step:
Other members. Genes: Bhmt (LOXLEU_R02951, A0A7K9H557)
